Glycine, serine, alanine, and threonine metabolism in Clostridioides mangenotii LM2
Subsystem of AGORA2 Clostridioides mangenotii LM2, a genome-scale metabolic model of Clostridioides mangenotii LM2, version 2.01. It holds 15 reactions and 16 genes.

1. aspartate kinase, irreversible
   L-aspartate + ATP -> 4-Phospho-L-aspartate + ADP  (cytosol)
   Genes: P160_RS0105860 or P160_RS0107530

2. aspartate-semialdehyde dehydrogenase, EC 1.2.1.11
   L-Aspartate 4-semialdehyde + NADP+ + phosphate <-> 4-Phospho-L-aspartate + H+ + NADPH  (cytosol)
   Genes: P160_RS0102320

3. homoserine dehydrogenase (NADH), EC 1.1.1.3
   L-homoserine + NAD+ <-> L-Aspartate 4-semialdehyde + H+ + NADH  (cytosol)
   Genes: P160_RS0100500

4. homoserine dehydrogenase (NADPH), EC 1.1.1.3
   L-homoserine + NADP+ <-> L-Aspartate 4-semialdehyde + H+ + NADPH  (cytosol)
   Genes: P160_RS0100500

5. homoserine kinase, EC 2.7.1.39
   ATP + L-homoserine -> ADP + H+ + O-phosphonato-L-homoserine(2-)  (cytosol)
   Genes: P160_RS0108830

6. Threonine Synthase, EC 4.2.3.1
   H2O + O-phosphonato-L-homoserine(2-) -> phosphate + L-threonine  (cytosol)
   Genes: P160_RS0108825

7. Threonine aldolase
   L-threonine -> Acetaldehyde + Glycine  (cytosol)
   Genes: P160_RS0108345

8. glycine-cleavage complex, EC 1.4.4.2
   Glycine + H+ + Lipoylprotein -> S-Aminomethyldihydrolipoylprotein + CO2  (cytosol)
   Genes: P160_RS0107205 or P160_RS17415

9. glycine cleavage complex, EC 2.1.2.10
   S-Aminomethyldihydrolipoylprotein + 5,6,7,8-Tetrahydrofolate -> Dihydrolipolprotein + 5,10-Methylenetetrahydrofolate + Ammonium  (cytosol)
   Genes: P160_RS0111730 and unknown gene

10. glycine-cleavage complex, EC 1.8.1.4
   Dihydrolipolprotein + NAD+ -> H+ + Lipoylprotein + NADH  (cytosol)
   Genes: P160_RS0111735 or (unknown gene and P160_RS0111730) or (P160_RS0107205 and P160_RS17415 and P160_RS0111730)

11. Glycine Hydroxymethyltransferase, Reversible, EC 2.1.2.1
   L-serine + 5,6,7,8-Tetrahydrofolate <-> Glycine + H2O + 5,10-Methylenetetrahydrofolate  (cytosol)
   Genes: P160_RS0104120

12. L-Threonine Deaminase, EC 4.3.1.19
   L-threonine -> 2-Oxobutanoate + Ammonium  (cytosol)
   Genes: P160_RS0110535

13. 2-Oxobutanoate Dehydrogenase, Cytosolic
   2-Oxobutanoate + CoA + NAD+ -> CO2 + NADH + Propanoyl-CoA  (cytosol)

14. 3-Phospho-D-glycerateNAD+ 2-oxidoreductase, EC 1.1.1.95
   3-Phospho-D-glycerate + NAD+ <-> 3-phosphonatooxypyruvate(3-) + H+ + NADH  (cytosol)
   Genes: P160_RS0101925

15. Phosphoserine Phosphatase (L-Serine), EC 3.1.3.3
   H2O + O-Phospho-L-serine -> phosphate + L-serine  (cytosol)
   Genes: P160_RS0111245 or P160_RS0113105